Novobiocin biosynthesis - Cellulomonas sp. H30R-01
KEGG pathway celh00401
Organism: Cellulomonas sp. H30R-01 (Prokaryotes > Bacteria > Actinomycetota > Cellulomonas)
Projected from a reference pathway through KEGG orthologs, so not all of it need apply to this organism.
Class: Metabolism > Biosynthesis of other secondary metabolites

Reactions
L-Tyrosine <=> 3-(4-Hydroxyphenyl)pyruvate. L-Tyrosine + 2-Oxoglutarate <=> 3-(4-Hydroxyphenyl)pyruvate + L-Glutamate (R00734, EC 2.6.1.1, 2.6.1.9). Catalysed by aspartate aminotransferase: GXP71_11480; histidinol-phosphate aminotransferase: GXP71_04955, GXP71_14025, hisC (GXP71_17630).
Prephenate => 3-(4-Hydroxyphenyl)pyruvate. Prephenate + NAD+ <=> 3-(4-Hydroxyphenyl)pyruvate + CO2 + NADH + H+ (R01728, EC 1.3.1.12). Catalysed by prephenate dehydrogenase: GXP71_06295.
